Protein biosynthesis > ribosome biogenesis > large ribosomal subunit (LSU) > LSU proteome > component RPL18
Physcomitrium patens, MapMan bin assignment (PLAZA 5.0)

Identifier: 17.1.2.1.18
Parent bin: Protein biosynthesis > ribosome biogenesis > large ribosomal subunit (LSU) > LSU proteome

Genes assigned to this bin (5):
- LOC112285189 (large ribosomal subunit protein eL18y)
- LOC112286733 (large ribosomal subunit protein eL18)
- LOC112279155 (large ribosomal subunit protein eL18y)
- LOC112278218 (large ribosomal subunit protein eL18y)
- LOC112273451 (large ribosomal subunit protein eL18y)
